UMP biosynthesis via de novo pathway in Mycobacterium simulans

Class: Pyrimidine metabolism. Proteins placed by automatic annotation (unreviewed entries).

Sub-pathway: (S)-dihydroorotate from bicarbonate
Step 1 of 3: carbamoyl-phosphate synthase (glutamine-hydrolyzing) (EC 6.3.5.5); glutaminase (EC 3.5.1.2). Genes: carA (MSIMFB_02283, A0A7Z7ILZ1)
  hydrogencarbonate + L-glutamine + 2 ATP + H2O = carbamoyl phosphate + L-glutamate + 2 ADP + phosphate + 2 H(+) [RHEA:18633]
  L-glutamine + H2O = L-glutamate + NH4(+) [RHEA:15889]
Step 1 of 3: carbamoyl-phosphate synthase (glutamine-hydrolyzing) (EC 6.3.5.5); carbamoyl-phosphate synthase (ammonia) (EC 6.3.4.16). Genes: carB (MSIMFB_02284, A0A7Z7ILB8)
  hydrogencarbonate + L-glutamine + 2 ATP + H2O = carbamoyl phosphate + L-glutamate + 2 ADP + phosphate + 2 H(+) [RHEA:18633]
  hydrogencarbonate + NH4(+) + 2 ATP = carbamoyl phosphate + 2 ADP + phosphate + 2 H(+) [RHEA:18029]
Step 2 of 3: aspartate carbamoyltransferase (EC 2.1.3.2). Genes: pyrB (MSIMFB_02280, A0A7Z7IJP8)
  carbamoyl phosphate + L-aspartate = N-carbamoyl-L-aspartate + phosphate + H(+) [RHEA:20013]
Step 3 of 3: dihydroorotase (EC 3.5.2.3). Genes: pyrC (MSIMFB_02281, A0A7Z7IJQ8)
  (S)-dihydroorotate + H2O = N-carbamoyl-L-aspartate + H(+) [RHEA:24296]

Sub-pathway: orotate from (S)-dihydroorotate (quinone route)
Step 1 of 1: dihydroorotate dehydrogenase (quinone) (EC 1.3.5.2). Genes: pyrD (MSIMFB_03316, A0A7Z7ILL2)
  (S)-dihydroorotate + a quinone = orotate + a quinol [RHEA:30187]

Sub-pathway: UMP from orotate
Step 1 of 2: orotate phosphoribosyltransferase (EC 2.4.2.10). Genes: pyrE_1 (MSIMFB_00563, A0A7Z7N7Z7)
  orotidine 5'-phosphate + diphosphate = orotate + 5-phospho-alpha-D-ribose 1-diphosphate [RHEA:10380]
Step 2 of 2: orotidine-5'-phosphate decarboxylase (EC 4.1.1.23). Genes: pyrF (MSIMFB_02285, A0A7Z7IK79)
  orotidine 5'-phosphate + H(+) = UMP + CO2 [RHEA:11596]
